Pyruvate metabolism - Natronomonas halophila
KEGG pathway nho00620
Organism: Natronomonas halophila (Prokaryotes > Archaea > Methanobacteriota > Natronomonas)
Derived from the reference map by orthology, which does not show that the pathway is active here.
Only part of this genome's gene assignments is listed here.
Class: Metabolism > Carbohydrate metabolism

[Pyruvate oxidation, pyruvate => acetyl-CoA (module M00307, complete in this genome)]
1. Pyruvate + Thiamin diphosphate => 2-(alpha-Hydroxyethyl)thiamine diphosphate. Pyruvate + Thiamin diphosphate <=> 2-(alpha-Hydroxyethyl)thiamine diphosphate + CO2 (R00014, EC 1.2.4.1). Catalysed by pyruvate dehydrogenase E1 component subunit alpha: pdhA (HWV23_11215); pyruvate dehydrogenase E1 component subunit beta: HWV23_11210.
2. 2-(alpha-Hydroxyethyl)thiamine diphosphate + Enzyme N6-(lipoyl)lysine <=> [Dihydrolipoyllysine-residue acetyltransferase] S-acetyldihydrolipoyllysine + Thiamin diphosphate (R03270, EC 1.2.4.1). Catalysed by pyruvate dehydrogenase E1 component subunit alpha: pdhA; pyruvate dehydrogenase E1 component subunit beta: HWV23_11210.
3. [Dihydrolipoyllysine-residue acetyltransferase] S-acetyldihydrolipoyllysine <=> Acetyl-CoA + Enzyme N6-(dihydrolipoyl)lysine. Acetyl-CoA + Enzyme N6-(dihydrolipoyl)lysine <=> CoA + [Dihydrolipoyllysine-residue acetyltransferase] S-acetyldihydrolipoyllysine (R02569, EC 2.3.1.12). Catalysed by pyruvate dehydrogenase E2 component (dihydrolipoyllysine-residue acetyltransferase): HWV23_11205.
Alternative to steps 1-3: Pyruvate => Acetyl-CoA. Pyruvate + CoA + NAD+ <=> Acetyl-CoA + CO2 + NADH + H+ (R00209, EC 1.2.1.104). Catalysed by pyruvate dehydrogenase E1 component subunit alpha: pdhA; pyruvate dehydrogenase E1 component subunit beta: HWV23_11210; dihydrolipoyl dehydrogenase: lpdA (HWV23_09575); pyruvate dehydrogenase E2 component (dihydrolipoyllysine-residue acetyltransferase): HWV23_11205. Alternatively: 2 Reduced ferredoxin + Acetyl-CoA + CO2 + 2 H+ <=> 2 Oxidized ferredoxin + Pyruvate + CoA (R01196, EC 1.2.7.1, 1.2.7.11). Catalysed by pyruvate ferredoxin oxidoreductase alpha subunit: HWV23_04715; pyruvate ferredoxin oxidoreductase beta subunit: HWV23_04710; 2-oxoglutarate/2-oxoacid ferredoxin oxidoreductase subunit alpha: HWV23_12730; 2-oxoglutarate/2-oxoacid ferredoxin oxidoreductase subunit beta: HWV23_12725.
4. Enzyme N6-(dihydrolipoyl)lysine <=> Enzyme N6-(lipoyl)lysine. Enzyme N6-(dihydrolipoyl)lysine + NAD+ <=> Enzyme N6-(lipoyl)lysine + NADH + H+ (R07618, EC 1.8.1.4). Catalysed by dihydrolipoyl dehydrogenase: lpdA.

[Further reactions]
(S)-Malate <=> Pyruvate + CO2. (S)-Malate + NADP+ <=> Pyruvate + CO2 + NADPH + H+ (R00216, EC 1.1.1.40). Catalysed by malate dehydrogenase (oxaloacetate-decarboxylating)(NADP+): HWV23_10385, HWV23_16800.
Oxaloacetate <=> (S)-Malate. (S)-Malate + NAD+ <=> Oxaloacetate + NADH + H+ (R00342, EC 1.1.1.37). Catalysed by malate dehydrogenase: HWV23_08970.
Pyruvate <=> Phosphoenolpyruvate. ATP + Pyruvate + H2O <=> AMP + Phosphoenolpyruvate + Orthophosphate (R00199, EC 2.7.9.2). Catalysed by pyruvate, water dikinase: ppsA (HWV23_12180).
Acetate <=> Acetyl adenylate. ATP + Acetate <=> Diphosphate + Acetyl adenylate (R00316, EC 6.2.1.1). Catalysed by acetyl-CoA synthetase: HWV23_00330, HWV23_00395, HWV23_00425, acs (HWV23_10085), acs (HWV23_10095), HWV23_11590, HWV23_12810.
Acetyl adenylate <=> Acetyl-CoA. Acetyl adenylate + CoA <=> AMP + Acetyl-CoA (R00236, EC 6.2.1.1). Catalysed by acetyl-CoA synthetase: HWV23_00330, HWV23_00395, HWV23_00425, acs, HWV23_11590, HWV23_12810.
Acetyl-CoA => Acetoacetyl-CoA. 2 Acetyl-CoA <=> CoA + Acetoacetyl-CoA (R00238, EC 2.3.1.9). Catalysed by acetyl-CoA C-acetyltransferase: HWV23_01085, HWV23_05045, HWV23_15115, HWV23_16210.
Acetyl-CoA => Malonyl-CoA. ATP + Acetyl-CoA + HCO3- <=> ADP + Orthophosphate + Malonyl-CoA (R00742, EC 6.4.1.2). Catalysed by acetyl-CoA/propionyl-CoA/long-chain acyl-CoA carboxylase, biotin carboxylase, biotin carboxyl carrier protein: HWV23_00385, HWV23_03480.
Acetyl-CoA <=> Acetate. Acetyl-CoA + Propanoate <=> Acetate + Propanoyl-CoA (R00928, EC 2.8.3.1). Catalysed by propionate CoA-transferase: HWV23_14405.
Acetyl-CoA => alpha-Isopropylmalate. alpha-Isopropylmalate + CoA <=> Acetyl-CoA + 3-Methyl-2-oxobutanoic acid + H2O (R01213, EC 2.3.3.13). Catalysed by 2-isopropylmalate synthase: HWV23_16410.
(S)-Malate <=> Fumarate. (S)-Malate <=> Fumarate + H2O (R01082, EC 4.2.1.2). Catalysed by fumarate hydratase, class II: HWV23_04075.
Acetaldehyde <=> Acetate. Acetaldehyde + NAD+ + H2O <=> Acetate + NADH + H+ (R00710, EC 1.2.1.3). Catalysed by aldehyde dehydrogenase (NAD+): HWV23_05675, HWV23_07265, HWV23_12660.

[Modules complete in this genome]
Pyruvate oxidation, pyruvate => acetyl-CoA (M00307)
